Pathway: Glycerophospholipid metabolism - Hymenobacter aerilatus
KEGG pathway haei00564
Organism: Hymenobacter aerilatus (Prokaryotes > Bacteria > Bacteroidota > Hymenobacter)
The steps and any description are KEGG's general ones. This genome's genes are matched to them by orthology.
Class: Metabolism > Lipid metabolism

Phosphatidylethanolamine (PE) biosynthesis, PA => PS => PE (module M00093, complete in this genome):
1. Phosphatidate => CDP-diacylglycerol. CTP + Phosphatidate <=> Diphosphate + CDP-diacylglycerol (R01799, EC 2.7.7.41). Catalysed by phosphatidate cytidylyltransferase: MUN82_17680.
2. CDP-diacylglycerol => Phosphatidylserine. CDP-diacylglycerol + L-Serine <=> CMP + Phosphatidylserine (R01800, EC 2.7.8.8). Catalysed by CDP-diacylglycerol---serine O-phosphatidyltransferase: MUN82_15105.
3. Phosphatidylserine => Phosphatidylethanolamine. Phosphatidylserine <=> Phosphatidylethanolamine + CO2 (R02055, EC 4.1.1.65). Catalysed by phosphatidylserine decarboxylase: MUN82_17670.

Further reactions:
Diacylglycerylhomoserine => Diacylglyceryl-N,N,N-trimethylhomoserine. Diacylglycerylhomoserine + 3 S-Adenosyl-L-methionine <=> Diacylglyceryl-N,N,N-trimethylhomoserine + 3 S-Adenosyl-L-homocysteine (R09073). Catalysed by S-adenosylmethionine-diacylgycerolhomoserine-N-methlytransferase: MUN82_02620.
sn-Glycero-3-phosphocholine => sn-Glycerol 3-phosphate + Choline. sn-Glycero-3-phosphocholine + H2O <=> Choline + sn-Glycerol 3-phosphate (R01030, EC 3.1.4.46). Catalysed by glycerophosphoryl diester phosphodiesterase: MUN82_18770, MUN82_07275.
sn-Glycerol 3-phosphate <=> Glycerone phosphate. sn-Glycerol 3-phosphate + NAD+ <=> Glycerone phosphate + NADH + H+ (R00842, EC 1.1.1.94). Catalysed by glycerol-3-phosphate dehydrogenase (NAD(P)+): MUN82_07145.
1-Acyl-sn-glycerol 3-phosphate => Phosphatidate. Phosphatidate + CoA <=> 1-Acyl-sn-glycerol 3-phosphate + Acyl-CoA (R02241, EC 2.3.1.51). Catalysed by 1-acyl-sn-glycerol-3-phosphate acyltransferase: MUN82_01010.
sn-Glycerol 3-phosphate <=> Glycerone phosphate. sn-Glycerol 3-phosphate + NADP+ <=> Glycerone phosphate + NADPH + H+ (R00844, EC 1.1.1.94). Catalysed by glycerol-3-phosphate dehydrogenase (NAD(P)+): MUN82_07145.
sn-Glycerol 3-phosphate <=> Glycerone phosphate. sn-Glycerol 3-phosphate + FAD <=> Glycerone phosphate + FADH2 (R00848, EC 1.1.5.3). Catalysed by glycerol-3-phosphate dehydrogenase: MUN82_08020.
sn-Glycerol 3-phosphate => 1-Acyl-sn-glycerol 3-phosphate. Acyl phosphate + sn-Glycerol 3-phosphate <=> 1-Acyl-sn-glycerol 3-phosphate + Orthophosphate (R12241, EC 2.3.1.275). Catalysed by acyl phosphate:glycerol-3-phosphate acyltransferase: plsY (MUN82_15315).
sn-Glycero-3-phosphoethanolamine => Ethanolamine + sn-Glycerol 3-phosphate. sn-Glycero-3-phosphoethanolamine + H2O <=> Ethanolamine + sn-Glycerol 3-phosphate (R01470, EC 3.1.4.46). Catalysed by glycerophosphoryl diester phosphodiesterase: MUN82_18770, MUN82_07275.

Modules complete in this genome:
Phosphatidylethanolamine (PE) biosynthesis, PA => PS => PE (M00093)
